Regulon: OGLUM04G08300 targets
Species: Oryza glumaepatula
Database: PlantRegMap
Method: promoter scan with the factor's binding motif, no further support

Genes with the motif in their promoter (388):
EPlOGLuG00000000023, EPlOGLuG00000000335, EPlOGLuG00000000394, EPlOGLuG00000000549, EPlOGLuG00000000591, EPlOGLuG00000001140, EPlOGLuG00000001306, EPlOGLuG00000001343, EPlOGLuG00000002896, EPlOGLuG00000002918, EPlOGLuG00000003206, EPlOGLuG00000003424, EPlOGLuG00000003425, EPlOGLuG00000003526, EPlOGLuG00000003529, EPlOGLuG00000003546, OGLUM01G00150, OGLUM01G01020, OGLUM01G03800, OGLUM01G03810, OGLUM01G03930, OGLUM01G05950, OGLUM01G09020, OGLUM01G10410, OGLUM01G12260,
OGLUM01G12780, OGLUM01G13470, OGLUM01G14080, OGLUM01G14150, OGLUM01G15450, OGLUM01G16820, OGLUM01G17790, OGLUM01G17980, OGLUM01G18100, OGLUM01G18620, OGLUM01G19630, OGLUM01G20720, OGLUM01G21330, OGLUM01G22680, OGLUM01G23740, OGLUM01G23750, OGLUM01G24400, OGLUM01G25630, OGLUM01G26750, OGLUM01G27260, OGLUM01G27280, OGLUM01G27320, OGLUM01G28760, OGLUM01G29860, OGLUM01G31370,
OGLUM01G31980, OGLUM01G33520, OGLUM01G34280, OGLUM01G34610, OGLUM01G35360, OGLUM01G37040, OGLUM01G37640, OGLUM01G38120, OGLUM01G38410, OGLUM01G39910, OGLUM01G40890, OGLUM01G41760, OGLUM01G41900, OGLUM01G43700, OGLUM01G43710, OGLUM01G46310, OGLUM01G47170, OGLUM01G49970, OGLUM02G01670, OGLUM02G02860, OGLUM02G03580, OGLUM02G03970, OGLUM02G05280, OGLUM02G06660, OGLUM02G07020,
OGLUM02G07200, OGLUM02G09170, OGLUM02G09430, OGLUM02G10850, OGLUM02G11350, OGLUM02G11580, OGLUM02G15220, OGLUM02G17060, OGLUM02G18400, OGLUM02G18570, OGLUM02G19830, OGLUM02G20060, OGLUM02G20090, OGLUM02G21020, OGLUM02G21260, OGLUM02G22740, OGLUM02G25610, OGLUM02G26540, OGLUM02G26660, OGLUM02G26780, OGLUM02G27760, OGLUM02G32830, OGLUM02G33880, OGLUM02G34670, OGLUM02G37150,
OGLUM02G37740, OGLUM02G39140, OGLUM02G39370, OGLUM03G01540, OGLUM03G01680, OGLUM03G01850, OGLUM03G02350, OGLUM03G02680, OGLUM03G05510, OGLUM03G06850, OGLUM03G07840, OGLUM03G07950, OGLUM03G08640, OGLUM03G09080, OGLUM03G09140, OGLUM03G10710, OGLUM03G10860, OGLUM03G11360, OGLUM03G13690, OGLUM03G15020, OGLUM03G15700, OGLUM03G16840, OGLUM03G17490, OGLUM03G18260, OGLUM03G18270,
OGLUM03G19490, OGLUM03G19840, OGLUM03G21120, OGLUM03G22190, OGLUM03G23630, OGLUM03G25580, OGLUM03G29590, OGLUM03G30030, OGLUM03G30800, OGLUM03G31250, OGLUM03G32680, OGLUM03G33210, OGLUM03G33220, OGLUM03G34500, OGLUM03G35870, OGLUM03G36310, OGLUM03G36760, OGLUM03G37710, OGLUM03G38900, OGLUM03G39310, OGLUM03G40800, OGLUM04G02800, OGLUM04G04710, OGLUM04G05430, OGLUM04G06610,
OGLUM04G08870, OGLUM04G09640, OGLUM04G10370, OGLUM04G11350, OGLUM04G11800, OGLUM04G12860, OGLUM04G12870, OGLUM04G13140, OGLUM04G13290, OGLUM04G13630, OGLUM04G14290, OGLUM04G14610, OGLUM04G15940, OGLUM04G17180, OGLUM04G17980, OGLUM04G20580, OGLUM04G21540, OGLUM04G22010, OGLUM04G23660, OGLUM04G24180, OGLUM04G26620, OGLUM04G27250, OGLUM04G28340, OGLUM04G28620, OGLUM05G00560,
OGLUM05G01070, OGLUM05G01220, OGLUM05G01840, OGLUM05G02370, OGLUM05G02380, OGLUM05G03480, OGLUM05G04680, OGLUM05G04700, OGLUM05G04770, OGLUM05G05690, OGLUM05G05920, OGLUM05G05930, OGLUM05G06780, OGLUM05G08340, OGLUM05G08590, OGLUM05G09350, OGLUM05G09830, OGLUM05G10070, OGLUM05G11300, OGLUM05G12410, OGLUM05G12450, OGLUM05G12650, OGLUM05G14340, OGLUM05G14650, OGLUM05G16430,
OGLUM05G17200, OGLUM05G18640, OGLUM05G20160, OGLUM05G20600, OGLUM05G20960, OGLUM05G21120, OGLUM05G21450, OGLUM05G22570, OGLUM05G22820, OGLUM05G23440, OGLUM05G23790, OGLUM05G24540, OGLUM05G24920, OGLUM05G25510, OGLUM05G26410, OGLUM05G27260, OGLUM05G28270, OGLUM06G00020, OGLUM06G01880, OGLUM06G02800, OGLUM06G02950, OGLUM06G03920, OGLUM06G04980, OGLUM06G05770, OGLUM06G07180,
OGLUM06G07640, OGLUM06G07690, OGLUM06G10410, OGLUM06G10940, OGLUM06G11530, OGLUM06G14420, OGLUM06G16880, OGLUM06G17020, OGLUM06G17480, OGLUM06G18480, OGLUM06G19010, OGLUM06G22610, OGLUM06G23820, OGLUM06G24080, OGLUM06G26500, OGLUM06G26940, OGLUM06G26950, OGLUM06G27070, OGLUM06G27380, OGLUM06G27790, OGLUM06G28300, OGLUM07G01200, OGLUM07G02920, OGLUM07G03120, OGLUM07G03130,
OGLUM07G03880, OGLUM07G07010, OGLUM07G07110, OGLUM07G09460, OGLUM07G10190, OGLUM07G10690, OGLUM07G11070, OGLUM07G11330, OGLUM07G12060, OGLUM07G14120, OGLUM07G14620, OGLUM07G14950, OGLUM07G15510, OGLUM07G18810, OGLUM07G18840, OGLUM07G19200, OGLUM07G19340, OGLUM07G20370, OGLUM07G20770, OGLUM07G20780, OGLUM07G21250, OGLUM07G21310, OGLUM07G24570, OGLUM07G25030, OGLUM07G25240,
OGLUM07G25250, OGLUM07G25780, OGLUM08G01460, OGLUM08G01630, OGLUM08G01710, OGLUM08G01720, OGLUM08G07610, OGLUM08G08030, OGLUM08G08490, OGLUM08G08570, OGLUM08G09830, OGLUM08G10680, OGLUM08G11290, OGLUM08G14640, OGLUM08G15330, OGLUM08G16250, OGLUM08G16410, OGLUM08G17590, OGLUM08G17600, OGLUM08G22340, OGLUM08G23290, OGLUM08G25290, OGLUM09G00050, OGLUM09G00060, OGLUM09G00190,
OGLUM09G00330, OGLUM09G00710, OGLUM09G01660, OGLUM09G01770, OGLUM09G01800, OGLUM09G02500, OGLUM09G04620, OGLUM09G05130, OGLUM09G05460, OGLUM09G06520, OGLUM09G06600, OGLUM09G06650, OGLUM09G06680, OGLUM09G10160, OGLUM09G10490, OGLUM09G12620, OGLUM09G14360, OGLUM09G15950, OGLUM09G15970, OGLUM09G16040, OGLUM09G16650, OGLUM09G18650, OGLUM09G18760, OGLUM09G19080, OGLUM09G20150,
OGLUM09G20390, OGLUM10G01610, OGLUM10G03780, OGLUM10G04490, OGLUM10G05330, OGLUM10G06140, OGLUM10G07480, OGLUM10G07790, OGLUM10G07990, OGLUM10G08240, OGLUM10G08450, OGLUM10G08480, OGLUM10G08760, OGLUM10G10430, OGLUM10G11080, OGLUM10G12380, OGLUM10G13930, OGLUM10G14410, OGLUM10G15390, OGLUM10G16210, OGLUM10G19130, OGLUM10G19160, OGLUM11G00840, OGLUM11G01680, OGLUM11G05170,
OGLUM11G05240, OGLUM11G05680, OGLUM11G05900, OGLUM11G08770, OGLUM11G09060, OGLUM11G10590, OGLUM11G10740, OGLUM11G11190, OGLUM11G11310, OGLUM11G12480, OGLUM11G12620, OGLUM11G12770, OGLUM11G14420, OGLUM11G16290, OGLUM11G18260, OGLUM11G18390, OGLUM11G18870, OGLUM11G20790, OGLUM12G01150, OGLUM12G01430, OGLUM12G01460, OGLUM12G03450, OGLUM12G04050, OGLUM12G05410, OGLUM12G06640,
OGLUM12G07460, OGLUM12G08110, OGLUM12G10710, OGLUM12G10940, OGLUM12G11410, OGLUM12G11500, OGLUM12G16460, OGLUM12G16590, OGLUM12G16780, OGLUM12G16970, OGLUM12G17870, OGLUM12G18280, OGLUM12G18390
